# Glutathione metabolism - Carlito syrichta (Philippine tarsier)
KEGG pathway csyr00480
Organism: Carlito syrichta (Philippine tarsier) (Eukaryotes > Animals > Mammals > Primates)
Derived from the reference map by orthology, which does not show that the pathway is active here.
Class: Metabolism > Metabolism of other amino acids

## Glutathione biosynthesis, glutamate => glutathione (module M00118, complete in this genome)
(1) L-Glutamate => gamma-L-Glutamyl-L-cysteine. ATP + L-Glutamate + L-Cysteine <=> ADP + Orthophosphate + gamma-L-Glutamyl-L-cysteine (R00894, EC 6.3.2.2). Catalysed by glutamate---cysteine ligase catalytic subunit: GCLC (103262313); glutamate---cysteine ligase regulatory subunit: GCLM (103277191).
(2) gamma-L-Glutamyl-L-cysteine => Glutathione. ATP + gamma-L-Glutamyl-L-cysteine + Glycine <=> ADP + Orthophosphate + Glutathione (R00497, EC 6.3.2.3). Catalysed by glutathione synthase: GSS (103272798).

## Further reactions
- gamma-L-Glutamyl-L-cysteine => L-Cysteine + 5-Oxoproline. gamma-L-Glutamyl-L-cysteine <=> 5-Oxoproline + L-Cysteine (R02743, EC 4.3.2.9). Catalysed by gamma-glutamylcyclotransferase: GGCT (103270036).
- 5-Oxoproline => L-Glutamate. ATP + 5-Oxoproline + 2 H2O <=> ADP + Orthophosphate + L-Glutamate (R00251, EC 3.5.2.9). Catalysed by 5-oxoprolinase (ATP-hydrolysing): OPLAH (103272508).
- NADPH + Glutathione disulfide => NADP+ + Glutathione. 2 Glutathione + NADP+ <=> Glutathione disulfide + NADPH + H+ (R00115, EC 1.8.1.7). Catalysed by glutathione reductase (NADPH): GSR (103262670).
- Glutathione => Glutathione disulfide. Hydrogen peroxide + 2 Glutathione <=> Glutathione disulfide + 2 H2O (R00274, EC 1.11.1.9). Catalysed by glutathione peroxidase: GPX3 (103250724), GPX1 (103250975), 103258981, GPX6 (103266134), GPX5 (103266135), GPX8 (103268230), GPX7 (103270021), RAB15 (103273003).
- Glutathione => Cys-Gly + L-Glutamate. Glutathione + H2O <=> Cys-Gly + L-Glutamate (R00494, EC 3.4.19.13). Catalysed by gamma-glutamyltranspeptidase / glutathione hydrolase: GGT6 (103271611), GGT7 (103272804); gamma-glutamyltranspeptidase / glutathione hydrolase / leukotriene-C4 hydrolase: GGT1 (103271624), GGT5 (103271625).
- Cys-Gly => Glycine + L-Cysteine. Cys-Gly + H2O <=> L-Cysteine + Glycine (R00899, EC 3.4.11.1, 3.4.11.2). Catalysed by aminopeptidase N: ANPEP (103273198); cytosol aminopeptidase: LAP3 (103253648).
- Glutathione + L-Amino acid => (5-L-Glutamyl)-L-amino acid + Cys-Gly. Glutathione + L-Amino acid <=> Cys-Gly + (5-L-Glutamyl)-L-amino acid (R01262, EC 2.3.2.2). Catalysed by gamma-glutamyltranspeptidase / glutathione hydrolase: GGT6, GGT7; gamma-glutamyltranspeptidase / glutathione hydrolase / leukotriene-C4 hydrolase: GGT1, GGT5.
- (5-L-Glutamyl)-L-amino acid <=> 5-Oxoproline + L-Amino acid (R03749, EC 4.3.2.9). Catalysed by gamma-glutamylcyclotransferase: GGCT.
- Glutathione => Glutathione disulfide. Insulin + 2 Glutathione <=> Reduced insulin + Glutathione disulfide (R02824, EC 1.8.4.2). Catalysed by protein-disulfide reductase (glutathione): TXNDC12 (103266583).
- Glutathione => Glutathione disulfide. Lipid hydroperoxide + 2 Glutathione <=> Lipid + Glutathione disulfide + 2 H2O (R03167, EC 1.11.1.12). Catalysed by phospholipid-hydroperoxide glutathione peroxidase: GPX4 (103262147).
- RX + Glutathione => R-S-Glutathione. RX + Glutathione <=> Halide + R-S-Glutathione (R03522, EC 2.5.1.18). Catalysed by glutathione S-transferase: 103255107, MGST2 (103259883), 103260052, 103260053, 103260054, 103260055, 103260057, 103260058, 103260062, 103260063, 103260836, GSTO2 (103263407), GSTO1 (103263410), 103263427, 103263433, 103269077, GSTM3 (103269078), 103269084, 103269085, 103271334, 103271335, 103271348, MGST3 (103273648), 103277301; prostaglandin-H2 D-isomerase / glutathione transferase: HPGDS (103257094); glutathione S-transferase kappa 1: GSTK1 (103271041); glutathione S-transferase P: GSTP1 (103252256); glutathione transferase: LANCL1 (103265852).
- R-S-Glutathione => R-S-Cysteinylglycine + L-Glutamate. R-S-Glutathione + H2O <=> R-S-Cysteinylglycine + L-Glutamate (R03916, EC 2.3.2.2). Catalysed by gamma-glutamyltranspeptidase / glutathione hydrolase: GGT6, GGT7; gamma-glutamyltranspeptidase / glutathione hydrolase / leukotriene-C4 hydrolase: GGT1, GGT5.
- R-S-Cysteinylglycine => S-Substituted L-cysteine + Glycine. R-S-Cysteinylglycine + H2O <=> S-Substituted L-cysteine + Glycine (R04951, EC 3.4.11.1, 3.4.11.2). Catalysed by aminopeptidase N: ANPEP; cytosol aminopeptidase: LAP3.
- S-Substituted L-cysteine + Acetyl-CoA => S-Substituted N-acetyl-L-cysteine. Acetyl-CoA + S-Substituted L-cysteine <=> CoA + S-Substituted N-acetyl-L-cysteine (R04950, EC 2.3.1.80). Catalysed by N-acetyltransferase 8: NAT8 (103270032).
- Glutathione => Glutathione disulfide. Protein dithiol + Glutathione disulfide <=> Protein disulfide + 2 Glutathione (R03915, EC 1.8.4.2). Catalysed by protein-disulfide reductase (glutathione): TXNDC12.
- Glutathione <=> Cys-Gly + 5-Oxoproline (R11861, EC 4.3.2.7). Catalysed by glutathione-specific gamma-glutamylcyclotransferase: CHAC1 (103250506), CHAC2 (103273015).
- Glutathione => Glutathione disulfide. 2 Glutathione + ROOH <=> Glutathione disulfide + H2O + ROH (R12578, EC 1.11.1.27). Catalysed by peroxiredoxin 6: 103250332.
- Spermidine => Spermine. S-Adenosylmethioninamine + Spermidine <=> 5'-Methylthioadenosine + Spermine (R02869, EC 2.5.1.22). Catalysed by spermine synthase: SMS (103251904), 103268643.
- Tryparedoxin => Tryparedoxin disulfide. 2'-Deoxyribonucleoside diphosphate + Tryparedoxin disulfide + H2O <=> Ribonucleoside diphosphate + Tryparedoxin (R08363, EC 1.17.4.1). Catalysed by ribonucleoside-diphosphate reductase subunit M1: RRM1 (103276646); ribonucleoside-diphosphate reductase subunit M2: RRM2 (103261721), RRM2B (103264980).
- Trypanothione => Trypanothione disulfide. 2'-Deoxyribonucleoside diphosphate + Trypanothione disulfide + H2O <=> Ribonucleoside diphosphate + Trypanothione (R08364, EC 1.17.4.1). Catalysed by ribonucleoside-diphosphate reductase subunit M1: RRM1; ribonucleoside-diphosphate reductase subunit M2: RRM2, RRM2B.
- NADP+ => NADPH. Isocitrate + NADP+ <=> 2-Oxoglutarate + CO2 + NADPH + H+ (R00267, EC 1.1.1.42). Catalysed by isocitrate dehydrogenase: IDH1 (103264693), IDH2 (103267583).
- NADP+ => NADPH. 6-Phospho-D-gluconate + NADP+ <=> D-Ribulose 5-phosphate + CO2 + NADPH + H+ (R01528, EC 1.1.1.44). Catalysed by 6-phosphogluconate dehydrogenase: PGD (103267351).
- NADP+ => NADPH. beta-D-Glucose 6-phosphate + NADP+ <=> D-Glucono-1,5-lactone 6-phosphate + NADPH + H+ (R02736, EC 1.1.1.363, 1.1.1.49). Catalysed by glucose-6-phosphate 1-dehydrogenase: G6PD (103255499).
- L-Ornithine => Putrescine. L-Ornithine <=> Putrescine + CO2 (R00670, EC 4.1.1.17). Catalysed by ornithine decarboxylase: ODC1 (103267975), 103269196.
- Putrescine => Spermidine. S-Adenosylmethioninamine + Putrescine <=> 5'-Methylthioadenosine + Spermidine (R01920, EC 2.5.1.16). Catalysed by spermidine synthase: SRM (103252234).
- Cadaverine => Aminopropylcadaverine. S-Adenosylmethioninamine + Cadaverine <=> 5'-Methylthioadenosine + Aminopropylcadaverine (R08359, EC 2.5.1.16). Catalysed by spermidine synthase: SRM.

## Modules complete in this genome
- Glutathione biosynthesis, glutamate => glutathione (M00118)
